One subsystem of EMBL GEMs Mycoplasma molare ATCC 27746, a genome-scale metabolic model of Mycoplasma molare ATCC 27746: 45 reactions and 4 genes.
The model file names no subsystems; reactions are grouped by the subsystem or pathway that their identifiers have in BiGG, VMH, KEGG or MetaCyc, so a group may be only a fragment of its pathway.

- 1,2-Diacyl-sn-glycerol (didodecanoyl, n-C12:0) [periplasm] => 1,2-Diacyl-sn-glycerol (didodecanoyl, n-C12:0) [cytosol]. 1,2 diacylglycerol transport via flipping (periplasm to cytoplasm, n-C12:0), no gene assigned.
- 1,2-Diacyl-sn-glycerol (ditetradecanoyl, n-C14:0) [periplasm] => 1,2-Diacyl-sn-glycerol (ditetradecanoyl, n-C14:0) [cytosol]. 1,2 diacylglycerol transport via flipping (periplasm to cytoplasm, n-C14:0), no gene assigned.
- 1,2-Diacyl-sn-glycerol (ditetradec-7-enoyl, n-C14:1) [periplasm] => 1,2-Diacyl-sn-glycerol (ditetradec-7-enoyl, n-C14:1) [cytosol]. 1,2 diacylglycerol transport via flipping (periplasm to cytoplasm, n-C14:1), no gene assigned.
- 1,2-Diacyl-sn-glycerol (dihexadecanoyl, n-C16:0) [periplasm] => 1,2-Diacyl-sn-glycerol (dihexadecanoyl, n-C16:0) [cytosol]. 1,2 diacylglycerol transport via flipping (periplasm to cytoplasm, n-C16:0), no gene assigned.
- 1,2-Diacyl-sn-glycerol (dihexadec-9-enoyl, n-C16:1) [periplasm] => 1,2-Diacyl-sn-glycerol (dihexadec-9-enoyl, n-C16:1) [cytosol]. 1,2 diacylglycerol transport via flipping (periplasm to cytoplasm, n-C16:1), no gene assigned.
- 1,2-Diacyl-sn-glycerol (dioctadecanoyl, n-C18:0) [periplasm] => 1,2-Diacyl-sn-glycerol (dioctadecanoyl, n-C18:0) [cytosol]. 1,2 diacylglycerol transport via flipping (periplasm to cytoplasm, n-C18:0), no gene assigned.
- 1,2-Diacyl-sn-glycerol (dioctadec-11-enoyl, n-C18:1) [periplasm] => 1,2-Diacyl-sn-glycerol (dioctadec-11-enoyl, n-C18:1) [cytosol]. 1,2 diacylglycerol transport via flipping (periplasm to cytoplasm, n-C18:1), no gene assigned.
- 2-Acyl-sn-glycero-3-phosphoethanolamine (n-C12:0) [periplasm] => 2-Acyl-sn-glycero-3-phosphoethanolamine (n-C12:0) [cytosol]. 2-Acyl-sn-glycero-3-phosphoethanolamine (n-C12:0) transporter via facilitated diffusion (periplasm), no gene assigned.
- 2-Acyl-sn-glycero-3-phosphoethanolamine (n-C14:0) [periplasm] => 2-Acyl-sn-glycero-3-phosphoethanolamine (n-C14:0) [cytosol]. 2-Acyl-sn-glycero-3-phosphoethanolamine (n-C14:0) transporter via facilitated diffusion (periplasm), no gene assigned.
- 2-Acyl-sn-glycero-3-phosphoethanolamine (n-C16:0) [periplasm] => 2-Acyl-sn-glycero-3-phosphoethanolamine (n-C16:0) [cytosol]. 2-Acyl-sn-glycero-3-phosphoethanolamine (n-C16:0) transporter via facilitated diffusion (periplasm), no gene assigned.
- 2-Acyl-sn-glycero-3-phosphoethanolamine (n-C16:1) [periplasm] => 2-Acyl-sn-glycero-3-phosphoethanolamine (n-C16:1) [cytosol]. 2-Acyl-sn-glycero-3-phosphoethanolamine (n-C16:1) transporter via facilitated diffusion (periplasm), no gene assigned.
- 2-Acyl-sn-glycero-3-phosphoethanolamine (n-C18:0) [periplasm] => 2-Acyl-sn-glycero-3-phosphoethanolamine (n-C18:0) [cytosol]. 2-Acyl-sn-glycero-3-phosphoethanolamine (n-C18:0) transporter via facilitated diffusion (periplasm), no gene assigned.
- 2-Acyl-sn-glycero-3-phosphoethanolamine (n-C18:1) [periplasm] => 2-Acyl-sn-glycero-3-phosphoethanolamine (n-C18:1) [cytosol]. 2-Acyl-sn-glycero-3-phosphoethanolamine (n-C18:1) transporter via facilitated diffusion (periplasm), no gene assigned.
- 2-Acyl-sn-glycero-3-phosphoglycerol (n-C12:0) [periplasm] => 2-Acyl-sn-glycero-3-phosphoglycerol (n-C12:0) [cytosol]. 2-Acyl-sn-glycero-3-phosphoglycerol (n-C12:0) transporter via facilitated diffusion (periplasm), no gene assigned.
- 2-Acyl-sn-glycero-3-phosphoglycerol (n-C14:1) [periplasm] => 2-Acyl-sn-glycero-3-phosphoglycerol (n-C14:1) [cytosol]. 2-Acyl-sn-glycero-3-phosphoglycerol (n-C14:1) transporter via facilitated diffusion (periplasm), no gene assigned.
- 2-Acyl-sn-glycero-3-phosphoglycerol (n-C16:1) [periplasm] => 2-Acyl-sn-glycero-3-phosphoglycerol (n-C16:1) [cytosol]. 2-Acyl-sn-glycero-3-phosphoglycerol (n-C16:1) transporter via facilitated diffusion (periplasm), no gene assigned.
- 2-Acyl-sn-glycero-3-phosphoglycerol (n-C18:1) [periplasm] => 2-Acyl-sn-glycero-3-phosphoglycerol (n-C18:1) [cytosol]. 2-Acyl-sn-glycero-3-phosphoglycerol (n-C18:1) transporter via facilitated diffusion (periplasm), no gene assigned.
- ATP [cytosol] + H2O [cytosol] + L-Arginine [periplasm] => ADP [cytosol] + L-Arginine [cytosol] + H+ [cytosol] + Phosphate [cytosol]. L-arginine transport via ABC system (periplasm) (EC 3.6.3.21), no gene assigned.
- H2O [periplasm] <=> H2O [cytosol]. H2O transport via diffusion (periplasm), spontaneous (no gene).
- H+ [periplasm] + Lipoate [periplasm] => H+ [cytosol] + Lipoate [cytosol]. Lipoate transport via proton symport (periplasm), no gene assigned.
- ATP [cytosol] + H2O [cytosol] + 1,2-didodecanoyl-sn-glycerol 3-phosphate [cytosol] => ADP [cytosol] + H+ [cytosol] + Phosphate [cytosol] + 1,2-didodecanoyl-sn-glycerol 3-phosphate [periplasm]. Phosphatidate transport via ABC system (n-C12:0, periplasm), encoded by WP_027123245.1 or WP_036449974.1.
- ATP [cytosol] + H2O [cytosol] + 1,2-ditetradecanoyl-sn-glycerol 3-phosphate [cytosol] => ADP [cytosol] + H+ [cytosol] + Phosphate [cytosol] + 1,2-ditetradecanoyl-sn-glycerol 3-phosphate [periplasm]. Phosphatidate transport via ABC system (n-C14:0, periplasm), encoded by WP_027123245.1 or WP_036449974.1.
- ATP [cytosol] + H2O [cytosol] + 1,2-ditetradec-7-enoyl-sn-glycerol 3-phosphate [cytosol] => ADP [cytosol] + H+ [cytosol] + Phosphate [cytosol] + 1,2-ditetradec-7-enoyl-sn-glycerol 3-phosphate [periplasm]. Phosphatidate transport via ABC system (n-C14:1, periplasm), encoded by WP_027123245.1 or WP_036449974.1.
- ATP [cytosol] + H2O [cytosol] + 1,2-dihexadecanoyl-sn-glycerol 3-phosphate [cytosol] => ADP [cytosol] + H+ [cytosol] + Phosphate [cytosol] + 1,2-dihexadecanoyl-sn-glycerol 3-phosphate [periplasm]. Phosphatidate transport via ABC system (n-C16:0, periplasm), encoded by WP_027123245.1 or WP_036449974.1.
- ATP [cytosol] + H2O [cytosol] + 1,2-dihexadec-9-enoyl-sn-glycerol 3-phosphate [cytosol] => ADP [cytosol] + H+ [cytosol] + Phosphate [cytosol] + 1,2-dihexadec-9-enoyl-sn-glycerol 3-phosphate [periplasm]. Phosphatidate transport via ABC system (n-C16:1, periplasm), encoded by WP_027123245.1 or WP_036449974.1.
- ATP [cytosol] + H2O [cytosol] + 1,2-dioctadecanoyl-sn-glycerol 3-phosphate [cytosol] => ADP [cytosol] + H+ [cytosol] + Phosphate [cytosol] + 1,2-dioctadecanoyl-sn-glycerol 3-phosphate [periplasm]. Phosphatidate transport via ABC system (n-C18:0, periplasm), encoded by WP_027123245.1 or WP_036449974.1.
- ATP [cytosol] + H2O [cytosol] + 1,2-dioctadec-11-enoyl-sn-glycerol 3-phosphate [cytosol] => ADP [cytosol] + H+ [cytosol] + Phosphate [cytosol] + 1,2-dioctadec-11-enoyl-sn-glycerol 3-phosphate [periplasm]. Phosphatidate transport via ABC system (n-C18:1, periplasm), encoded by WP_027123245.1 or WP_036449974.1.
- ATP [cytosol] + H2O [cytosol] + Phosphatidylethanolamine (didodecanoyl, n-C12:0) [cytosol] => ADP [cytosol] + H+ [cytosol] + Phosphate [cytosol] + Phosphatidylethanolamine (didodecanoyl, n-C12:0) [periplasm]. Phosphatidylethanolamine transport via ABC system (n-C12:0, periplasm), encoded by WP_027123245.1 or WP_036449974.1.
- ATP [cytosol] + H2O [cytosol] + Phosphatidylethanolamine (ditetradecanoyl, n-C14:0) [cytosol] => ADP [cytosol] + H+ [cytosol] + Phosphate [cytosol] + Phosphatidylethanolamine (ditetradecanoyl, n-C14:0) [periplasm]. Phosphatidylethanolamine transport via ABC system (n-C14:0, periplasm), encoded by WP_027123245.1 or WP_036449974.1.
- ATP [cytosol] + H2O [cytosol] + Phosphatidylethanolamine (dihexadecanoyl, n-C16:0) [cytosol] => ADP [cytosol] + H+ [cytosol] + Phosphate [cytosol] + Phosphatidylethanolamine (dihexadecanoyl, n-C16:0) [periplasm]. Phosphatidylethanolamine transport via ABC system (n-C16:0, periplasm), encoded by WP_027123245.1 or WP_036449974.1.
- ATP [cytosol] + H2O [cytosol] + Phosphatidylethanolamine (dihexadec-9enoyl, n-C16:1) [cytosol] => ADP [cytosol] + H+ [cytosol] + Phosphate [cytosol] + Phosphatidylethanolamine (dihexadec-9enoyl, n-C16:1) [periplasm]. Phosphatidylethanolamine transport via ABC system (n-C16:1, periplasm), encoded by WP_027123245.1 or WP_036449974.1.
- ATP [cytosol] + H2O [cytosol] + Phosphatidylethanolamine (dioctadecanoyl, n-C18:0) [cytosol] => ADP [cytosol] + H+ [cytosol] + Phosphate [cytosol] + Phosphatidylethanolamine (dioctadecanoyl, n-C18:0) [periplasm]. Phosphatidylethanolamine transport via ABC system (n-C18:0, periplasm), encoded by WP_027123245.1 or WP_036449974.1.
- ATP [cytosol] + H2O [cytosol] + Phosphatidylethanolamine (dioctadec-11-enoyl, n-C18:1) [cytosol] => ADP [cytosol] + H+ [cytosol] + Phosphate [cytosol] + Phosphatidylethanolamine (dioctadec-11-enoyl, n-C18:1) [periplasm]. Phosphatidylethanolamine transport via ABC system (n-C18:1, periplasm), encoded by WP_027123245.1 or WP_036449974.1.
- ATP [cytosol] + H2O [cytosol] + Phosphatidylglycerol (didodecanoyl, n-C12:0) [cytosol] => ADP [cytosol] + H+ [cytosol] + Phosphate [cytosol] + Phosphatidylglycerol (didodecanoyl, n-C12:0) [periplasm]. Phosphatidylglycerol transport via ABC system (n-C12:0, periplasm), encoded by WP_027123245.1 or WP_036449974.1.
- ATP [cytosol] + H2O [cytosol] + Phosphatidylglycerol (ditetradecanoyl, n-C14:0) [cytosol] => ADP [cytosol] + H+ [cytosol] + Phosphate [cytosol] + Phosphatidylglycerol (ditetradecanoyl, n-C14:0) [periplasm]. Phosphatidylglycerol transport via ABC system (n-C14:0, periplasm), encoded by WP_027123245.1 or WP_036449974.1.
- ATP [cytosol] + H2O [cytosol] + Phosphatidylglycerol (ditetradec-7-enoyl, n-C14:1) [cytosol] => ADP [cytosol] + H+ [cytosol] + Phosphate [cytosol] + Phosphatidylglycerol (ditetradec-7-enoyl, n-C14:1) [periplasm]. Phosphatidylglycerol transport via ABC system (n-C14:1, periplasm), encoded by WP_027123245.1 or WP_036449974.1.
- ATP [cytosol] + H2O [cytosol] + Phosphatidylglycerol (dihexadecanoyl, n-C16:0) [cytosol] => ADP [cytosol] + H+ [cytosol] + Phosphate [cytosol] + Phosphatidylglycerol (dihexadecanoyl, n-C16:0) [periplasm]. Phosphatidylglycerol transport via ABC system (n-C16:0, periplasm), encoded by WP_027123245.1 or WP_036449974.1.
- ATP [cytosol] + H2O [cytosol] + Phosphatidylglycerol (dihexadec-9-enoyl, n-C16:1) [cytosol] => ADP [cytosol] + H+ [cytosol] + Phosphate [cytosol] + Phosphatidylglycerol (dihexadec-9-enoyl, n-C16:1) [periplasm]. Phosphatidylglycerol transport via ABC system (n-C16:1, periplasm), encoded by WP_027123245.1 or WP_036449974.1.
- ATP [cytosol] + H2O [cytosol] + Phosphatidylglycerol (dioctadecanoyl, n-C18:0) [cytosol] => ADP [cytosol] + H+ [cytosol] + Phosphate [cytosol] + Phosphatidylglycerol (dioctadecanoyl, n-C18:0) [periplasm]. Phosphatidylglycerol transport via ABC system (n-C18:0, periplasm), encoded by WP_027123245.1 or WP_036449974.1.
- ATP [cytosol] + H2O [cytosol] + Phosphatidylglycerol (dioctadec-11-enoyl, n-C18:1) [cytosol] => ADP [cytosol] + H+ [cytosol] + Phosphate [cytosol] + Phosphatidylglycerol (dioctadec-11-enoyl, n-C18:1) [periplasm]. Phosphatidylglycerol transport via ABC system (n-C18:1, periplasm), encoded by WP_027123245.1 or WP_036449974.1.
- ATP [cytosol] + H2O [cytosol] + L-Prolinylglycine [periplasm] => ADP [cytosol] + H+ [cytosol] + Phosphate [cytosol] + L-Prolinylglycine [cytosol]. L-Prolinylglycine (Pro-Gly) transport via ABC system (periplasm), no gene assigned.
- ATP [cytosol] + H2O [cytosol] + Putrescine [periplasm] => ADP [cytosol] + H+ [cytosol] + Phosphate [cytosol] + Putrescine [cytosol]. Putrescine transport via ABC system (periplasm) (EC 3.6.3.31), encoded by WP_051542170.1.
- Quinate [periplasm] <=> Quinate [cytosol]. Quinate transport (periplasm), no gene assigned.
- ATP [cytosol] + H2O [cytosol] + D-Ribose [periplasm] => ADP [cytosol] + H+ [cytosol] + Phosphate [cytosol] + D-Ribose [cytosol]. D-ribose transport via ABC system (periplasm) (EC 3.6.3.17), encoded by WP_036449951.1.
- H+ [periplasm] + L-Xylulose [periplasm] => H+ [cytosol] + L-Xylulose [cytosol]. L-xylulose transport in via proton symport (periplasm), no gene assigned.

Genes: WP_027123245.1, WP_036449974.1, WP_051542170.1, WP_036449951.1

Subsystem: Transport, Inner Membrane